One subsystem of EMBL GEMs Brachybacterium phenoliresistens W13A50, a genome-scale metabolic model of Brachybacterium phenoliresistens W13A50: 103 reactions and 92 genes.
The model file names no subsystems; reactions are grouped by the subsystem or pathway that their identifiers have in BiGG, VMH, KEGG or MetaCyc, so a group may be only a fragment of its pathway.

1. 4-amino-4-deoxychorismate synthase, EC 2.6.1.85
   Chorismate + L-Glutamine -> 4-amino-4-deoxychorismate + L-Glutamate  (cytosol)
   Genes: WP_084148134.1

2. 4-aminobenzoate synthase, EC 4.1.3.38
   4-amino-4-deoxychorismate -> 4-Aminobenzoate + H+ + Pyruvate  (cytosol)
   Genes: WP_038373355.1 or WP_084148134.1

3. 1-deoxy-D-xylulose 5-phosphate synthase, EC 2.2.1.7
   Glyceraldehyde 3-phosphate + H+ + Pyruvate -> CO2 + 1-deoxy-D-xylulose 5-phosphate  (cytosol)

4. Pyridoxine 5'-phosphate synthase
   1-deoxy-D-xylulose 5-phosphate + NAD+ + O-Phospho-4-hydroxy-L-threonine -> CO2 + H+ + 2 H2O + NADH + Pyridoxine 5'-phosphate + Phosphate  (cytosol)

5. Pyridoxine 5'-phosphate oxidase, EC 1.4.3.5
   O2 + Pyridoxine 5'-phosphate -> Hydrogen peroxide + Pyridoxal 5'-phosphate  (cytosol)
   Genes: WP_038374583.1

6. D-alanine transaminase
   D-Alanine + Pyridoxal 5'-phosphate -> Pyridoxamine 5'-phosphate + Pyruvate  (cytosol)

7. Hypothetical enyme, EC 3.1.3.74
   H2O + Pyridoxamine 5'-phosphate -> Phosphate + Pyridoxamine  (cytosol)
   Genes: WP_038370275.1

8. Pyridoxal 5-phosphate phosphatase, EC 3.1.3.74
   H2O + Pyridoxal 5'-phosphate -> Phosphate + Pyridoxal  (cytosol)
   Genes: WP_038370275.1 or WP_038374569.1 or WP_084148653.1

9. Pyridoxal kinase, EC 2.7.1.35
   ATP + Pyridoxal -> ADP + H+ + Pyridoxal 5'-phosphate  (cytosol)

10. Pyridoxine 5-phosphate phosphatase, EC 3.1.3.74
   H2O + Pyridoxine 5'-phosphate -> Phosphate + Pyridoxine  (cytosol)
   Genes: WP_038370275.1 or WP_038374569.1

11. Thiazole phosphate synthesis
   ATP + L-Cysteine + 1-deoxy-D-xylulose 5-phosphate + L-Tyrosine -> 4-Methyl-5-(2-phosphoethyl)-thiazole + L-Alanine + AMP + CO2 + H+ + H2O + Diphosphate + 4-Hydroxy-benzyl alcohol  (cytosol)
   Genes: WP_038370638.1 or WP_084148221.1

12. Thiamine-phosphate diphosphorylase, EC 2.5.1.3
   2-Methyl-4-amino-5-hydroxymethylpyrimidine diphosphate + 4-Methyl-5-(2-phosphoethyl)-thiazole + H+ -> Diphosphate + Thiamin monophosphate  (cytosol)
   Genes: WP_084148220.1

13. Thiamine-phosphate kinase, EC 2.7.4.16
   ATP + Thiamin monophosphate -> ADP + Thiamine diphosphate  (cytosol)
   Genes: WP_038370016.1

14. 2-oxoglutarate decarboxylase, EC 4.1.1.71
   2-Oxoglutarate + H+ + Thiamine diphosphate -> CO2 + Succinate semialdehyde-thiamin diphosphate anion  (cytosol)
   Genes: WP_084148312.1

15. 2-succinyl-6-hydroxy-2,4-cyclohexadiene 1-carboxylate synthase
   Isochorismate + Succinate semialdehyde-thiamin diphosphate anion -> 2-Succinyl-6-hydroxy-2,4-cyclohexadiene-1-carboxylate + Pyruvate + Thiamine diphosphate  (cytosol)
   Genes: WP_084148312.1

16. O-succinylbenzoate-CoA synthase, EC 4.2.1.113
   2-Succinyl-6-hydroxy-2,4-cyclohexadiene-1-carboxylate -> H2O + O-Succinylbenzoate  (cytosol)
   Genes: WP_038371469.1

17. O-succinylbenzoate-CoA ligase, EC 6.2.1.26
   ATP + CoA + O-Succinylbenzoate -> AMP + Diphosphate + O-Succinylbenzoyl-CoA  (cytosol)
   Genes: WP_038371288.1

18. Naphthoate synthase, EC 4.1.3.36
   O-Succinylbenzoyl-CoA -> CoA + 1,4-Dihydroxy-2-naphthoate  (cytosol)
   Genes: WP_038371290.1

19. 1,4-dihydroxy-2-naphthoate octaprenyltransferase
   1,4-Dihydroxy-2-naphthoate + All-trans-Octaprenyl diphosphate -> 2-Demethylmenaquinone 8 + CO2 + H+ + Diphosphate  (cytosol)
   Genes: WP_038371286.1

20. S-adenosylmethione:2-demethylmenaquinone methyltransferase
   2-Demethylmenaquinone 8 + S-Adenosyl-L-methionine -> S-Adenosyl-L-homocysteine + H+ + Menaquinone 8  (cytosol)
   Genes: WP_051486364.1

21. L-aspartate oxidase
   L-Aspartate + Menaquinone 8 -> H+ + Iminoaspartate + Menaquinol 8  (cytosol)
   Genes: WP_084148412.1

22. Quinolinate synthase, EC 2.5.1.72
   Dihydroxyacetone phosphate + Iminoaspartate -> 2 H2O + Phosphate + Quinolinate  (cytosol)
   Genes: WP_038372161.1

23. Nicotinate-nucleotide diphosphorylase (carboxylating), EC 2.4.2.19
   2 H+ + 5-Phospho-alpha-D-ribose 1-diphosphate + Quinolinate -> CO2 + Nicotinate D-ribonucleotide + Diphosphate  (cytosol)
   Genes: WP_038372159.1

24. Dihydrofolate synthase, EC 6.3.2.17
   ATP + Dihydropteroate + L-Glutamate -> ADP + 7,8-Dihydrofolate + H+ + Phosphate  (cytosol)
   Genes: WP_038372413.1

25. Dihydrofolate reductase, EC 1.5.1.3
   7,8-Dihydrofolate + H+ + NADPH <-> NADP+ + 5,6,7,8-Tetrahydrofolate  (cytosol)
   Genes: WP_084148568.1

26. Glutamyl-tRNA synthetase, EC 6.1.1.24
   ATP + L-Glutamate + TRNA (Glu) -> AMP + L-Glutamyl-tRNA(Glu) + Diphosphate  (cytosol)
   Genes: WP_038373490.1

27. Glutamyl-tRNA reductase, EC 1.2.1.70
   L-Glutamyl-tRNA(Glu) + H+ + NADPH -> L-Glutamate 1-semialdehyde + NADP+ + TRNA (Glu)  (cytosol)
   Genes: WP_084148638.1

28. Glutamate-1-semialdehyde aminotransferase, EC 5.4.3.8
   L-Glutamate 1-semialdehyde <-> 5-Amino-4-oxopentanoate  (cytosol)
   Genes: WP_038374039.1

29. Porphobilinogen synthase, EC 4.2.1.24
   2 5-Amino-4-oxopentanoate -> H+ + 2 H2O + Porphobilinogen  (cytosol)
   Genes: WP_038374040.1

30. Hydroxymethylbilane synthase, EC 4.3.1.8
   H2O + 4 Porphobilinogen -> Hydroxymethylbilane + 4 Ammonium  (cytosol)
   Genes: WP_038374042.1

31. Uroporphyrinogen-III synthase, EC 4.2.1.75
   Hydroxymethylbilane -> H2O + Uroporphyrinogen III  (cytosol)
   Genes: WP_051487094.1

32. Uroporphyrinogen methyltransferase, EC 2.1.1.107
   2 S-Adenosyl-L-methionine + Uroporphyrinogen III -> 2 S-Adenosyl-L-homocysteine + Dihydrosirohydrochlorin + H+  (cytosol)
   Genes: WP_038370417.1 or WP_051487094.1

33. Sirohydrochlorin dehydrogenase (NAD), EC 1.3.1.76
   Dihydrosirohydrochlorin + NAD+ -> H+ + NADH + Sirohydrochlorin  (cytosol)
   Genes: WP_038370417.1

34. Sirohydrochlorin ferrochelatase, EC 4.99.1.4
   Fe2+ + Sirohydrochlorin -> 3 H+ + Siroheme  (cytosol)
   Genes: WP_038370417.1

35. SHCHD3
   Dihydrosirohydrochlorin + NAD+ -> H+ + NADH + Sirohydrochlorin 2  (cytosol)
   Genes: WP_038370417.1

36. Uroporphyrinogen decarboxylase (uroporphyrinogen III), EC 4.1.1.37
   4 H+ + Uroporphyrinogen III -> 4 CO2 + Coproporphyrinogen III  (cytosol)
   Genes: WP_084148637.1

37. Coproporphyrinogen oxidase (O2 required), EC 1.3.3.3
   Coproporphyrinogen III + 2 H+ + O2 -> 2 CO2 + 2 H2O + Protoporphyrinogen IX  (cytosol)
   Genes: WP_084148163.1

38. Protoporphyrinogen oxidase (aerobic), EC 1.3.3.4
   1.5 O2 + Protoporphyrinogen IX -> 3 H2O + Protoporphyrin  (cytosol)
   Genes: WP_038369935.1 or WP_038374046.1

39. Ferrochelatase, EC 4.99.1.1
   Fe2+ + Protoporphyrin -> 2 H+ + Protoheme  (cytosol)
   Genes: WP_038374043.1

40. O-Phospho-4-hydroxy-L-threonine:2-oxoglutarate aminotransferase, EC 2.6.1.52
   L-Glutamate + 2-Oxo-3-hydroxy-4-phosphobutanoate <-> 2-Oxoglutarate + O-Phospho-4-hydroxy-L-threonine  (cytosol)
   Genes: WP_038373145.1

41. 4-Hydroxy-L-threonine synthase, EC 4.2.3.1
   H2O + O-Phospho-4-hydroxy-L-threonine -> 4-Hydroxy-L-threonine + Phosphate  (cytosol)
   Genes: WP_038369927.1

42. 4-Hydroxy-L-threonine kinase, EC 2.7.1
   4-Hydroxy-L-threonine + ATP -> ADP + H+ + O-Phospho-4-hydroxy-L-threonine  (cytosol)

43. S-adenosylmethione:2-demthylmenaquinole methyltransferase (menaquinone 8), EC 2.1.1.163
   2-Demethylmenaquinol 8 + S-Adenosyl-L-methionine -> S-Adenosyl-L-homocysteine + H+ + Menaquinol 8  (cytosol)
   Genes: WP_051486364.1

44. 4-amino-2-methyl-5-phosphomethylpyrimidine synthetase
   5-amino-1-(5-phospho-D-ribosyl)imidazole + H2O + NAD+ -> 4-Amino-2-methyl-5-phosphomethylpyrimidine + 2 Formate + 3 H+ + NADH  (cytosol)

45. Phosphomethylpyrimidine kinase, EC 2.7.4.7
   4-Amino-2-methyl-5-phosphomethylpyrimidine + ATP -> 2-Methyl-4-amino-5-hydroxymethylpyrimidine diphosphate + ADP  (cytosol)
   Genes: WP_038371204.1 or WP_038371764.1 or WP_051486930.1

46. Aspartate 1-decarboxylase, EC 4.1.1.15
   L-Aspartate + H+ -> Beta-Alanine + CO2  (cytosol)
   Genes: WP_038374104.1 or WP_051486335.1

47. Pantothenate synthase, EC 6.3.2.1
   Beta-Alanine + ATP + (R)-Pantoate -> AMP + H+ + (R)-Pantothenate + Diphosphate  (cytosol)
   Genes: WP_051486943.1

48. Pantothenate kinase, EC 2.7.1.33
   ATP + (R)-Pantothenate -> D-4'-Phosphopantothenate + ADP + H+  (cytosol)
   Genes: WP_038370657.1

49. Phosphopantothenate-cysteine ligase, EC 6.3.2.5
   D-4'-Phosphopantothenate + CTP + L-Cysteine -> N-((R)-4-Phosphopantothenoyl)-L-cysteine + CMP + H+ + Diphosphate  (cytosol)
   Genes: WP_038370292.1

50. Phosphopantothenoylcysteine decarboxylase, EC 4.1.1.36
   N-((R)-4-Phosphopantothenoyl)-L-cysteine + H+ -> CO2 + Pantetheine 4'-phosphate  (cytosol)
   Genes: WP_038370292.1

51. Pantetheine-phosphate adenylyltransferase, EC 2.7.7.3
   ATP + H+ + Pantetheine 4'-phosphate -> Dephospho-CoA + Diphosphate  (cytosol)
   Genes: WP_038370021.1

52. Dephospho-CoA kinase, EC 2.7.1.24
   ATP + Dephospho-CoA -> ADP + CoA + H+  (cytosol)
   Genes: WP_084148183.1

53. L-aspartate oxidase
   L-Aspartate + Ubiquinone-8 -> H+ + Iminoaspartate + Ubiquinol-8  (cytosol)
   Genes: WP_084148412.1

54. L-aspartate oxidase, EC 1.5.99
   L-Aspartate + Fumarate -> H+ + Iminoaspartate + Succinate  (cytosol)
   Genes: WP_084148412.1

55. L-aspartate oxidase, EC 1.4.3.16
   L-Aspartate + O2 -> H+ + Hydrogen peroxide + Iminoaspartate  (cytosol)
   Genes: WP_084148412.1

56. Biotin synthase, EC 2.8.1.6
   Dethiobiotin + 2 Sulfur <-> Biotin + Hydrogen sulfide  (cytosol)
   Genes: WP_038372181.1

57. 3,4-Dihydroxy-2-butanone-4-phosphate synthase, EC 4.1.99.12
   D-Ribulose 5-phosphate -> 3,4-dihydroxy-2-butanone 4-phosphate + Formate + H+  (cytosol)

58. Riboflavin synthase, EC 2.5.1.78
   4-(1-D-Ribitylamino)-5-aminouracil + 3,4-dihydroxy-2-butanone 4-phosphate -> 6,7-Dimethyl-8-(1-D-ribityl)lumazine + 2 H2O + Phosphate  (cytosol)
   Genes: WP_038373782.1 and WP_038373783.1

59. Riboflavin synthase, EC 2.5.1.9
   2 6,7-Dimethyl-8-(1-D-ribityl)lumazine -> 4-(1-D-Ribitylamino)-5-aminouracil + Riboflavin  (cytosol)
   Genes: WP_038373782.1 and WP_038373783.1

60. Riboflavin kinase, EC 2.7.1.26
   ATP + Riboflavin -> ADP + FMN + H+  (cytosol)
   Genes: WP_038372281.1 or WP_038372465.1

61. FMN adenylyltransferase, EC 2.7.7.2
   ATP + FMN + H+ -> FAD + Diphosphate  (cytosol)
   Genes: WP_038372465.1

62. FMN reductase, EC 1.5.1.42
   FMN + H+ + NADH -> Reduced FMN + NAD+  (cytosol)
   Genes: WP_038370096.1 or WP_038370247.1 or WP_038373962.1

63. FMN reductase, EC 1.5.1.39
   FMN + H+ + NADPH -> Reduced FMN + NADP+  (cytosol)
   Genes: WP_038370096.1 or WP_038373962.1

64. Erythrose 4-phosphate dehydrogenase, EC 1.2.1.72
   D-Erythrose 4-phosphate + H2O + NAD+ <-> 4-Phospho-D-erythronate + 2 H+ + NADH  (cytosol)

65. Erythronate 4-phosphate (4per) dehydrogenase, EC 1.1.1.290
   4-Phospho-D-erythronate + NAD+ <-> H+ + NADH + 2-Oxo-3-hydroxy-4-phosphobutanoate  (cytosol)

66. Glutathione oxidoreductase, EC 1.8.1.7
   Oxidized glutathione + H+ + NADPH <-> 2 Reduced glutathione + NADP+  (cytosol)
   Genes: WP_038372348.1

67. GTP cyclohydrolase I, EC 3.5.4.16
   GTP + H2O -> 2-Amino-4-hydroxy-6-(erythro-1,2,3-trihydroxypropyl)dihydropteridine triphosphate + Formate + H+  (cytosol)
   Genes: WP_038373253.1

68. Dihydroneopterin triphosphate pyrophosphatase, EC 3.6.1.67
   2-Amino-4-hydroxy-6-(erythro-1,2,3-trihydroxypropyl)dihydropteridine triphosphate + H2O -> Dihydroneopterin monophosphate + H+ + Diphosphate  (cytosol)
   Genes: WP_038370253.1 or WP_038370390.1 or WP_038371782.1 or WP_038372760.1 or WP_051486818.1 or WP_084148252.1

69. Dihydroneopterin monophosphate dephosphorylase, EC 3.6.1.-
   Dihydroneopterin monophosphate + H2O -> Dihydroneopterin + Phosphate  (cytosol)
   Genes: WP_038371782.1 or WP_038374378.1 or WP_084148252.1

70. GTP cyclohydrolase II (25drapp), EC 3.5.4.25
   GTP + 3 H2O -> 2,5-Diamino-6-(ribosylamino)-4-(3H)-pyrimidinone 5'-phosphate + Formate + 2 H+ + Diphosphate  (cytosol)

71. Diaminohydroxyphosphoribosylaminopryrimidine deaminase (25drapp), EC 3.5.4.26
   2,5-Diamino-6-(ribosylamino)-4-(3H)-pyrimidinone 5'-phosphate + H+ + H2O -> 5-Amino-6-(5'-phosphoribosylamino)uracil + Ammonium  (cytosol)
   Genes: WP_051487039.1 or WP_084148539.1

72. 5-amino-6-(5-phosphoribosylamino)uracil reductase, EC 1.1.1.193
   5-Amino-6-(5'-phosphoribosylamino)uracil + H+ + NADPH -> 5-Amino-6-(5'-phosphoribitylamino)uracil + NADP+  (cytosol)
   Genes: WP_038370383.1 or WP_084148539.1

73. Pyrimidine phosphatase, EC 3.1.3.-
   5-Amino-6-(5'-phosphoribitylamino)uracil + H2O -> 4-(1-D-Ribitylamino)-5-aminouracil + Phosphate  (cytosol)

74. GTP diphosphokinase, EC 2.7.6.5
   ATP + GTP -> AMP + Guanosine 3'-diphosphate 5'-triphosphate + H+  (cytosol)
   Genes: WP_051486434.1 or WP_051486601.1

75. Guanosine 3'-diphosphate 5'-triphosphate 3'-diphosphatase, EC 3.1.7.2
   Guanosine 3'-diphosphate 5'-triphosphate + H2O -> GTP + Diphosphate  (cytosol)
   Genes: WP_051486951.1

76. Guanosine-5'-triphosphate,3'-diphosphate diphosphatase, EC 3.6.1.40
   Guanosine 3'-diphosphate 5'-triphosphate + H2O -> H+ + Phosphate + Guanosine 3',5'-bis(diphosphate)  (cytosol)
   Genes: WP_038373150.1

77. Guanosine-3',5'-bis(diphosphate) 3'-diphosphatase, EC 3.1.7.2
   H2O + Guanosine 3',5'-bis(diphosphate) -> GDP + Diphosphate  (cytosol)
   Genes: WP_051486951.1

78. Hydroxymethylpyrimidine kinase (ATP), EC 2.7.1.49
   4-Amino-5-hydroxymethyl-2-methylpyrimidine + ATP -> 4-Amino-2-methyl-5-phosphomethylpyrimidine + ADP + H+  (cytosol)
   Genes: WP_038371204.1 or WP_038371764.1 or WP_051486930.1

79. Isochorismate synthase, EC 5.4.4.2
   Chorismate <-> Isochorismate  (cytosol)
   Genes: WP_051486603.1

80. Isochorismatase, EC 3.3.2.1
   H2O + Isochorismate -> 2,3-Dihydro-2,3-dihydroxybenzoate + Pyruvate  (cytosol)

81. 2,3-dihydro-2,3-dihydroxybenzoate dehydrogenase, EC 1.3.1.28
   2,3-Dihydro-2,3-dihydroxybenzoate + NAD+ <-> 2,3-Dihydroxybenzoate + H+ + NADH  (cytosol)
   Genes: WP_038373671.1

82. 2,3-dihydroxybenzoate adenylate synthase, EC 2.7.7.58
   2,3-Dihydroxybenzoate + ATP + H+ -> (2,3-Dihydroxybenzoyl)adenylate + Diphosphate  (cytosol)

83. Enterochelin synthase
   3 (2,3-Dihydroxybenzoyl)adenylate + 3 L-seryl-AMP -> 6 AMP + Enterochelin + 6 H+  (cytosol)

84. Isopentenyl-diphosphate D-isomerase, EC 5.3.3.2
   Isopentenyl diphosphate <-> Dimethylallyl diphosphate  (cytosol)
   Genes: WP_051486673.1 or WP_084148477.1

85. Dimethylallyltranstransferase, EC 2.5.1.1
   Dimethylallyl diphosphate + Isopentenyl diphosphate -> Geranyl diphosphate + Diphosphate  (cytosol)
   Genes: WP_038370340.1 or WP_038374756.1

86. Geranyltranstransferase, EC 2.5.1.10
   Geranyl diphosphate + Isopentenyl diphosphate -> Farnesyl diphosphate + Diphosphate  (cytosol)
   Genes: WP_038370340.1 or WP_038370672.1 or WP_038374756.1

87. Octaprenyl pyrophosphate synthase, EC 2.5.1.90
   Farnesyl diphosphate + 5 Isopentenyl diphosphate -> All-trans-Octaprenyl diphosphate + 5 Diphosphate  (cytosol)
   Genes: WP_038374756.1

88. Lipoyl(octanoyl) transferase
   H+ + Octanoyl-ACP (n-C8:0ACP) -> Acyl carrier protein + Octanoate (protein bound)  (cytosol)
   Genes: WP_038370150.1

89. Lipoate synthase
   [4Fe-4S] iron-sulfur cluster + 2 S-Adenosyl-L-methionine + H+ + NAD+ + Octanoate (protein bound) -> [2Fe-2S] iron-sulfur cluster + 2 5'-Deoxyadenosine + 2 Fe2+ + Lipoate (protein bound) + 2 L-Methionine + NADH  (cytosol)
   Genes: WP_038370149.1

90. Biotin synthase
   [2Fe-2S] iron-sulfur cluster + S-Adenosyl-L-methionine + Dethiobiotin -> [2Fe-1S] desulfurated iron-sulfur cluster + Biotin + 5'-Deoxyadenosine + H+ + L-Methionine  (cytosol)

91. ISC [2Fe-2S] regeneration
   [2Fe-1S] desulfurated iron-sulfur cluster + IscS with bound sulfur + IscU scaffold protein -> 4 H+ + IscS sulfur acceptor protein + IscU with bound [2Fe-2S] cluster  (cytosol)
   Genes: WP_038370409.1 and WP_051486386.1

92. ISC Cysteine desulfuration
   L-Cysteine + IscS sulfur acceptor protein -> L-Alanine + IscS with bound sulfur  (cytosol)
   Genes: WP_038370409.1 or WP_038372158.1

93. ISC [2Fe-2S] Synthesis II
   FADH2 + 2 Fe2+ + 2 IscS with bound sulfur + IscU with bound [2Fe-2S] cluster -> FAD + 6 H+ + 2 IscS sulfur acceptor protein + IscU with two bound [2Fe-2S] clusters  (cytosol)

94. ISC [4Fe-4S] Reduction
   FADH2 + 2 H+ + IscU with two bound [2Fe-2S] clusters -> FAD + IscU with bound [4Fe-4S] cluster  (cytosol)
   Genes: WP_051486386.1

95. ISC [4Fe-4S] Transfer
   4 H+ + IscU with bound [4Fe-4S] cluster -> [4Fe-4S] iron-sulfur cluster + IscU scaffold protein  (cytosol)
   Genes: WP_038370355.1 and WP_051486386.1

96. 5'-deoxyadenosine nuclosidase
   5'-Deoxyadenosine + H2O -> 5'-deoxyribose + Adenine  (cytosol)
   Genes: WP_038374196.1

97. 3-methyl-2-oxobutanoate hydroxymethyltransferase, EC 2.1.2.11
   3-Methyl-2-oxobutanoate + H2O + 5,10-Methylenetetrahydrofolate -> 2-Dehydropantoate + 5,6,7,8-Tetrahydrofolate  (cytosol)
   Genes: WP_084148210.1

98. 2-dehydropantoate 2-reductase, EC 1.1.1.169
   2-Dehydropantoate + H+ + NADPH -> NADP+ + (R)-Pantoate  (cytosol)
   Genes: WP_038369989.1 or WP_038373188.1

99. NAD diphosphatase, EC 3.6.1.9
   H2O + NAD+ -> AMP + 2 H+ + NMN  (cytosol)
   Genes: WP_038369970.1 or WP_038373053.1

100. NAD kinase, EC 2.7.1.23
   ATP + NAD+ -> ADP + H+ + NADP+  (cytosol)
   Genes: WP_038370397.1

101. NAD synthase (nh3), EC 6.3.1.5
   ATP + Deamino-NAD+ + Ammonium -> AMP + H+ + NAD+ + Diphosphate  (cytosol)
   Genes: WP_038371292.1

102. Nicotinamidase, EC 3.5.1.19
   H2O + Nicotinamide -> Nicotinate + Ammonium  (cytosol)
   Genes: WP_038370127.1

103. (L-seryl)adenylate synthase
   ATP + H+ + L-Serine <-> Diphosphate + L-seryl-AMP  (cytosol)
   Genes: WP_038371963.1

Genes: WP_038369927.1, WP_038374196.1, WP_038373355.1, WP_084148134.1, WP_051486364.1, WP_038370383.1, WP_084148539.1, WP_038374104.1, WP_051486335.1, WP_084148412.1, WP_038372181.1, WP_084148163.1, WP_038373671.1, WP_084148568.1, WP_038372413.1, WP_038371286.1, WP_051487039.1, WP_038370340.1, WP_038374756.1, WP_038371782.1, WP_038374378.1, WP_084148252.1, WP_038370253.1, WP_038370390.1, WP_038372760.1, WP_051486818.1, WP_084148183.1, WP_038369989.1, WP_038373188.1, WP_038374043.1, WP_038372465.1, WP_038370096.1, WP_038370247.1, WP_038373962.1, WP_038374039.1, WP_051486951.1, WP_084148638.1, WP_038373490.1, WP_038370672.1, WP_038372348.1, WP_038373253.1, WP_038373150.1, WP_051486434.1, WP_051486601.1, WP_038374042.1, WP_038371204.1, WP_038371764.1, WP_051486930.1, WP_038370275.1, WP_038370409.1, WP_051486386.1, WP_038370355.1, WP_051486603.1, WP_038372158.1, WP_051486673.1, WP_084148477.1, WP_038370150.1, WP_038370149.1, WP_084148210.1, WP_038369970.1, WP_038373053.1, WP_038370397.1, WP_038371292.1, WP_038370127.1, WP_038372159.1, WP_038371290.1, WP_038373145.1, WP_084148312.1, WP_051486943.1, WP_038374583.1, WP_038374569.1, WP_038370657.1, WP_038374040.1, WP_038370292.1, WP_038369935.1, WP_038374046.1, WP_038370021.1, WP_084148653.1, WP_038372161.1, WP_038372281.1, WP_038373782.1, WP_038373783.1, WP_038371963.1, WP_038370417.1, WP_038371288.1, WP_038371469.1, WP_038370638.1, WP_084148221.1, WP_038370016.1, WP_084148220.1, WP_051487094.1, WP_084148637.1

Subsystem: Cofactor and Prosthetic Group Biosynthesis